Polyprenyl Metabolism in Caedibacter varicaedens
Subsystem of EMBL GEMs Caedibacter varicaedens, a genome-scale metabolic model of Caedibacter varicaedens. It holds 3 reactions and 1 gene.
The model file names no subsystems; reactions are grouped by the subsystem or pathway that their identifiers have in BiGG, VMH, KEGG or MetaCyc, so a group may be only a fragment of its pathway.

reaction | equation | compartment | EC | gene rule | PMID
DPPS: Decaprenyl synthase | Farnesyl diphosphate + 7 Isopentenyl diphosphate => 7 Diphosphate + All trans Decaprenyl diphosphate | cytosol | 2.5.1.91 | WP_062141260.1 | -
UDPDPS: Undecaprenyl-diphosphate synthase | Isopentenyl diphosphate + All trans Decaprenyl diphosphate => Diphosphate + Undecaprenyl diphosphate | cytosol | - | WP_062141260.1 | -
MECDPDH: 2C-methyl-D-erythritol 2,4 cyclodiphosphate dehydratase | 2-C-methyl-D-erythritol 2,4-cyclodiphosphate + H+ => 1-hydroxy-2-methyl-2-(E)-butenyl 4-diphosphate + H2O | cytosol | - | - | -